Pathway: Propanoate metabolism - Loigolactobacillus backii
KEGG pathway lbt00640
Organism: Loigolactobacillus backii (Prokaryotes > Bacteria > Bacilli > Loigolactobacillus)
The steps and any description are KEGG's general ones. This genome's genes are matched to them by orthology.
Class: Metabolism > Carbohydrate metabolism

## Reactions
* Oxaloacetate + Propanoyl-CoA <=> 2-Methylcitrate. 2-Methylcitrate + CoA <=> Propanoyl-CoA + Oxaloacetate + H2O (R00931, EC 2.3.3.5). Catalysed by 2-methylcitrate synthase: AYR52_04085.
* (Z)-But-2-ene-1,2,3-tricarboxylate <=> (2S,3R)-3-Hydroxybutane-1,2,3-tricarboxylate. (2S,3R)-3-Hydroxybutane-1,2,3-tricarboxylate <=> (Z)-But-2-ene-1,2,3-tricarboxylate + H2O (R04425, EC 4.2.1.99). Catalysed by aconitate hydratase A / 2-methylisocitrate dehydratase: AYR52_04080.
* Propanoyl phosphate <=> Propanoyl-CoA. Propanoyl-CoA + Orthophosphate <=> Propanoyl phosphate + CoA (R00921, EC 2.3.1.8). Catalysed by phosphate acetyltransferase: eutD (AYR52_06550).
* 2-Oxobutanoate <=> Propanoyl-CoA. 2-Oxobutanoate + CoA <=> Propanoyl-CoA + Formate (R06987, EC 2.3.1.54). Catalysed by formate C-acetyltransferase: AYR52_04050.
* Enzyme N6-(dihydrolipoyl)lysine => Enzyme N6-(lipoyl)lysine. Enzyme N6-(dihydrolipoyl)lysine + NAD+ <=> Enzyme N6-(lipoyl)lysine + NADH + H+ (R07618, EC 1.8.1.4). Catalysed by dihydrolipoyl dehydrogenase: AYR52_10640.
* Propanoate <=> Propanoyl phosphate. ATP + Propanoate <=> ADP + Propanoyl phosphate (R01353, EC 2.7.2.1). Catalysed by acetate kinase: AYR52_06420, AYR52_09200, AYR52_10400.
* Propenoyl-CoA => Propanoyl-CoA. Propanoyl-CoA + NADP+ <=> Propenoyl-CoA + NADPH + H+ (R00919, EC 1.3.1.-). Catalysed by acrylyl-CoA reductase (NADPH): AYR52_06515.
* Acetyl-CoA => Malonyl-CoA. ATP + Acetyl-CoA + HCO3- <=> ADP + Orthophosphate + Malonyl-CoA (R00742, EC 6.4.1.2). Catalysed by acetyl-CoA carboxylase, biotin carboxylase subunit: AYR52_01565, AYR52_09235, AYR52_13215; acetyl-CoA carboxylase carboxyl transferase subunit alpha: AYR52_01575, AYR52_13225; acetyl-CoA carboxylase carboxyl transferase subunit beta: AYR52_01570, AYR52_13220; acetyl-CoA carboxylase biotin carboxyl carrier protein: AYR52_01560, AYR52_09240, AYR52_13200.
* 2-Hydroxybutanoic acid <=> 2-Oxobutanoate. 2-Hydroxybutanoic acid + NAD+ <=> 2-Oxobutanoate + NADH + H+ (R01000, EC 1.1.1.27). Catalysed by L-lactate dehydrogenase: ldh (AYR52_01160), AYR52_05275, AYR52_11570.
* (S)-Lactaldehyde <=> Methylglyoxal. (S)-Lactaldehyde + NADP+ <=> Methylglyoxal + NADPH + H+ (R02260, EC 1.1.1.283). Catalysed by methylglyoxal/glyoxal reductase: AYR52_09365.
* Propanal => Propane-1-ol. Propane-1-ol + NAD+ <=> Propanal + NADH + H+ (R02377, EC 1.1.1.202). Catalysed by 1,3-propanediol dehydrogenase: AYR52_00850.

## Compounds on the reference map, across all species
Acetyl-CoA; Oxaloacetate; Succinate; Thiamin diphosphate; Malonyl-CoA; Succinyl-CoA; beta-Alanine; Propanoyl-CoA; 2-Oxobutanoate; Glycerone phosphate; Propanoate; (S)-Lactate; 3-Oxopropanoate; (S)-Lactaldehyde; Propanal; Acrylic acid; Methylglyoxal; Propane-1,2-diol; (S)-Methylmalonyl-CoA; Propynoate; Lactoyl-CoA; Propenoyl-CoA; 3-Hydroxypropanoate; (R)-Methylmalonyl-CoA; Methylmalonate; 2-Methylcitrate; beta-Alanyl-CoA; Propanoyl phosphate; (Z)-But-2-ene-1,2,3-tricarboxylate; (2S,3R)-3-Hydroxybutane-1,2,3-tricarboxylate; Hydroxyacetone; 3-Hydroxypropionyl-CoA; Propane-1-ol; Propionyladenylate; 2-Hydroxybutanoic acid; 3-Oxopropionyl-CoA; (S)-Methylmalonate semialdehyde; Enzyme N6-(lipoyl)lysine; Enzyme N6-(dihydrolipoyl)lysine; 2-(alpha-Hydroxypropyl)thiamine diphosphate; Enzyme N6-(S-propyldihydrolipoyl)lysine; 2-Methyl-trans-aconitate

## Related pathways
* Glycolysis / Gluconeogenesis; Citrate cycle (TCA cycle); Glycine, serine and threonine metabolism; Cysteine and methionine metabolism; Valine, leucine and isoleucine degradation; Pyruvate metabolism; C5-Branched dibasic acid metabolism; Pantothenate and CoA biosynthesis
